Protoheme biosynthesis in Collybiopsis confluens

Class: Porphyrin-containing compound metabolism. Proteins placed by automatic annotation (unreviewed entries).

Sub-pathway: protoheme from protoporphyrin-IX
Step 1 of 1: protoporphyrin ferrochelatase (EC 4.98.1.1). Genes: D9757_000590 (A0A8H5I1X1)
  heme b + 2 H(+) = protoporphyrin IX + Fe(2+) [RHEA:22584]
